A KEGG organism pathway
Organism: Vibrio mimicus (Prokaryotes > Bacteria > other Gammaproteobacteria > Vibrio)
Projected from a reference pathway through KEGG orthologs, so not all of it need apply to this organism.

Interactions and regulation (reference wiring, genes placed by orthology):
* Sulfate/Thiosulfate is linked to the complex of AL543_11815 [cysA] + cysW + AL543_11805 [cysU] + AL543_11800 [cysP] (relation type not given).
* Orthophosphate is linked to the complex of pstB/AL543_01605 [pstB] + pstA + pstC/AL543_12855 [pstC] + AL543_01590 [pstS]/AL543_03040 [pstS]/AL543_12840 [pstS] (relation type not given).
* Tungstate is linked to the complex of AL543_16910 [tupC] + AL543_16905 [tupB] + AL543_16900 [tupA] (relation type not given).
* L-Arginine is linked to the complex of AL543_03230 [artP] + AL543_03240 [artQ] + artM + AL543_03235 [artI] (relation type not given).
* Spermidine/Putrescine is linked to the complex of AL543_16570 [potA] + AL543_16565 [potB] + AL543_16560 [potC] + potD/AL543_12640 [potD] (relation type not given).
* Thiamine is linked to the complex of thiQ + thiP + AL543_07565 [thiB] (relation type not given).
* Fe3+ is linked to the complex of fbpC/AL543_04125 [afuC]/AL543_12160 [afuC] + AL543_03725 [afuB]/AL543_04130 [afuB]/AL543_12155 [afuB] + AL543_03730 [afuA]/AL543_04120 [afuA]/AL543_12150 [afuA] (relation type not given).
* Molybdate is linked to the complex of modC + AL543_03430 [modB] + modA (relation type not given).
* L-Amino acid is linked to the complex of AL543_16145 [aapP] + AL543_16150 [aapM] + AL543_16155 [aapQ] + AL543_16160 [aapJ] (relation type not given).
* L-Arginine/L-Ornithine is linked to the complex of AL543_18445 [aotP] + AL543_18435 [aotQ] + AL543_18430 [aotM] + AL543_18440 [aotJ] (relation type not given).
* S-Methyl-L-cysteine is linked to the complex of AL543_09560 [yxeO] + AL543_09565 [yxeN] + AL543_09570 [yxeM] (relation type not given).
* Maltose/Maltodextrin is linked to the complex of AL543_00635 [malK] + AL543_00620 [malG] + AL543_00625 [malF] + AL543_00630 [malE] (relation type not given).
* Galactose oligosaccharide/Cyclomaltodextrin/Maltodextrin is linked to AL543_00635 [malK] (relation type not given).
* Melibiose/Raffinose/Isomaltotriose is linked to AL543_01860 [msmE] (relation type not given).
* Mannitol/D-Sorbitol is linked to AL543_00635 [malK] (relation type not given).
* D-Methionine is linked to the complex of metN + AL543_13650 [metI] + metQ (relation type not given).
* Oligopeptide is linked to the complex of AL543_00785 [oppF]/AL543_14785 [oppF] + oppD + AL543_14775 [oppC] + AL543_14770 [oppB] + AL543_14765 [oppA] (relation type not given).
* alpha,alpha-Trehalose/Maltose is linked to AL543_00635 [malK] (relation type not given).
* Phospholipid is linked to the complex of AL543_07475 [mlaF] + AL543_07470 [mlaE] + AL543_07460 [mlaC] + mlaD + AL543_07455 [mlaB] (relation type not given).
* D-Glucose/D-Mannose is linked to AL543_18515 [gtsA] (relation type not given).
* Methyl beta-D-galactoside is linked to the complex of AL543_15990 [mglA] + AL543_15995 [mglC] + AL543_15985 [mglB] (relation type not given).
* AI-2/D-Ribose/D-Xylose is linked to the complex of AL543_02185 [rbsA]/AL543_08405 [rbsA] + AL543_02190 [rbsC]/AL543_02980 [rbsC]/AL543_08400 [rbsC] + AL543_02195 [rbsB]/AL543_02985 [rbsB]/AL543_08410 [rbsB] (relation type not given).
* sn-Glycerol 3-phosphate is linked to the complex of AL543_17035 [ugpC] + AL543_17030 [ugpE] + AL543_17025 [ugpA] + AL543_17020 [ugpB] (relation type not given).

Genes:
* AL543_11800: sulfate ABC transporter substrate-binding protein [K02048]
* AL543_11805: sulfate/thiosulfate ABC transporter permease CysT [K02046]
* cysW (AL543_11810): sulfate ABC transporter permease subunit CysW [K02047]
* AL543_11815: sulfate ABC transporter ATP-binding protein [K02045; EC 7.3.2.3]
* AL543_16900: tungsten ABC transporter substrate-binding protein [K05772]
* AL543_16905: ABC transporter permease [K05773]
* AL543_16910: ABC transporter ATP-binding protein [K06857; EC 7.3.2.6]
* modA (AL543_03425): molybdate ABC transporter substrate-binding protein [K02020]
* AL543_03430: molybdate ABC transporter permease subunit [K02018]
* modC (AL543_03435): molybdenum ABC transporter ATP-binding protein ModC [K02017; EC 7.3.2.5]
* AL543_03730: hypothetical protein [K02012]
* AL543_04120: putative 2-aminoethylphosphonate ABC transporter substrate-binding protein [K02012]
* AL543_12150: iron ABC transporter substrate-binding protein [K02012]
* AL543_03725: iron ABC transporter permease [K02011]
* AL543_04130: putative 2-aminoethylphosphonate ABC transporter permease subunit [K02011]
* AL543_12155: iron ABC transporter permease [K02011]
* fbpC (AL543_03720): ABC transporter ATP-binding protein [K02010; EC 7.2.2.7]
* AL543_04125: putative 2-aminoethylphosphonate ABC transporter ATP-binding protein [K02010; EC 7.2.2.7]
* AL543_12160: ABC transporter ATP-binding protein [K02010; EC 7.2.2.7]
* AL543_07565: thiamine ABC transporter substrate binding subunit [K02064]
* thiP (AL543_07560): thiamine/thiamine pyrophosphate ABC transporter permease ThiP [K02063]
* thiQ (AL543_07555): thiamine ABC transporter ATP-binding protein [K02062; EC 7.6.2.15]
* potD (AL543_01300): spermidine/putrescine ABC transporter substrate-binding protein [K11069]
* AL543_12640: spermidine/putrescine ABC transporter substrate-binding protein [K11069]
* potD (AL543_16550): spermidine/putrescine ABC transporter substrate-binding protein PotD [K11069]
* potD (AL543_16555): spermidine/putrescine ABC transporter substrate-binding protein PotD [K11069]
* AL543_16560: spermidine/putrescine ABC transporter permease PotC [K11070]
* AL543_16565: spermidine/putrescine ABC transporter permease PotB [K11071]
* AL543_16570: spermidine/putrescine ABC transporter ATP-binding protein PotA [K11072; EC 7.6.2.11]
* AL543_00630: maltose/maltodextrin ABC transporter substrate-binding protein MalE [K10108]
* AL543_00625: maltose ABC transporter permease MalF [K10109]
* AL543_00620: maltose ABC transporter permease [K10110]
* AL543_00635: maltose/maltodextrin ABC transporter ATP-binding protein MalK [K10111; EC 7.5.2.-]
* AL543_01860: carbohydrate ABC transporter substrate-binding protein [K10117]
* AL543_07460: phospholipid-binding protein MlaC [K07323]
* mlaD (AL543_07465): outer membrane lipid asymmetry maintenance protein MlaD [K02067]
* AL543_07470: ABC transporter permease [K02066]
* AL543_07455: STAS domain-containing protein [K07122]
* AL543_07475: phospholipid ABC transporter ATP-binding protein MlaF [K02065]
* AL543_18515: carbohydrate ABC transporter substrate-binding protein [K17315]
* AL543_02195: ribose ABC transporter substrate-binding protein RbsB [K10439]
* AL543_02985: LacI family transcriptional regulator [K10439]
* AL543_08410: LacI family transcriptional regulator [K10439]
* AL543_02190: ribose ABC transporter permease [K10440]
* AL543_02980: ABC transporter permease [K10440]
* AL543_08400: ABC transporter permease [K10440]
* AL543_02185: ribose ABC transporter ATP-binding protein RbsA [K10441; EC 7.5.2.7]
* AL543_08405: sugar ABC transporter ATP-binding protein [K10441; EC 7.5.2.7]
* AL543_02180: D-ribose pyranase [K06726; EC 5.4.99.62]
* AL543_15985: galactose/glucose ABC transporter substrate-binding protein MglB [K10540]
* AL543_15995: galactose/methyl galactoside ABC transporter permease MglC [K10541]
* AL543_15990: galactose/methyl galactoside ABC transporter ATP-binding protein MglA [K10542; EC 7.5.2.11]
* AL543_17020: ABC transporter substrate-binding protein [K05813]
* AL543_17025: glycerol-3-phosphate transporter permease [K05814]
* AL543_17030: sn-glycerol-3-phosphate ABC transporter permease UgpE [K05815]
* AL543_17035: sn-glycerol-3-phosphate import ATP-binding protein UgpC [K05816; EC 7.6.2.10]
* AL543_01590: phosphate ABC transporter substrate-binding protein [K02040]
* AL543_03040: phosphate ABC transporter substrate-binding protein [K02040]
* AL543_12840: phosphate ABC transporter substrate-binding protein [K02040]
* pstC (AL543_01595): phosphate ABC transporter permease subunit PstC [K02037]
* AL543_12855: phosphate ABC transporter permease [K02037]
* pstA (AL543_01600): phosphate ABC transporter, permease protein PstA [K02038]
* pstA (AL543_12860): phosphate ABC transporter, permease protein PstA [K02038]
* AL543_01605: phosphate ABC transporter ATP-binding protein [K02036; EC 7.3.2.1]
* pstB (AL543_12865): phosphate ABC transporter ATP-binding protein [K02036; EC 7.3.2.1]
* AL543_03235: arginine ABC transporter substrate-binding protein [K09997]
* artM (AL543_03245): arginine transporter permease subunit ArtM [K09998]
* AL543_03240: ABC transporter [K09999]
* AL543_03230: arginine ABC transporter ATP-binding protein ArtP [K10000; EC 7.4.2.1]
* AL543_16160: amino acid ABC transporter substrate-binding protein [K09969]
* AL543_16155: amino acid ABC transporter permease [K09970]
* AL543_16150: amino acid ABC transporter permease [K09971]
* AL543_16145: ABC transporter ATP-binding protein [K09972; EC 7.4.2.1]
* AL543_09570: amino acid ABC transporter substrate-binding protein [K16961]
* AL543_09565: amino acid ABC transporter permease [K16962]
* AL543_09560: amino acid ABC transporter ATP-binding protein [K16963]
* AL543_18440: ABC transporter substrate-binding protein [K10022]
* AL543_18430: amino acid ABC transporter permease [K10023]
* AL543_18435: ABC transporter [K10024]
* AL543_18445: histidine/lysine/arginine/ornithine ABC transporter ATP-binding protein HisP [K10025; EC 7.4.2.1]
* metQ (AL543_13645): methionine ABC transporter substrate-binding protein MetQ [K02073]
* AL543_13650: ABC transporter permease [K02072]
* metN (AL543_13655): D-methionine ABC transporter, ATP-binding protein [K02071]
* AL543_14765: oligopeptide ABC transporter substrate-binding protein OppA [K15580]
* AL543_14770: oligopeptide ABC transporter permease OppB [K15581]
* AL543_14775: oligopeptide ABC transporter permease OppC [K15582]
* AL543_00785: ABC transporter ATP-binding protein [K10823]
* oppD (AL543_14780): oligopeptide ABC transporter ATP-binding protein OppD [K15583]
* AL543_14785: oligopeptide ABC transporter ATP-binding protein OppF [K10823]
* AL543_17690: ABC transporter substrate-binding protein [K19226]
* AL543_17695: peptide ABC transporter permease [K19227]
* AL543_17700: peptide ABC transporter permease SapC [K19228]
* AL543_17705: peptide ABC transporter ATP-binding protein [K19229]
* AL543_17710: ABC transporter ATP-binding protein [K19230]
* AL543_04170: ABC transporter substrate-binding protein [K13893]

This pathway is ABC transporters - Vibrio mimicus.
KEGG pathway vmi02010
Class: Environmental Information Processing > Membrane transport

The ATP-binding cassette (ABC) transporters form one of the largest known protein families, and are widespread in bacteria, archaea, and eukaryotes. They couple ATP hydrolysis to active transport of a wide variety of substrates such as ions, sugars, lipids, sterols, peptides, proteins, and drugs. The structure of a prokaryotic ABC transporter usually consists of three components; typically two integral membrane proteins each having six transmembrane segments, two peripheral proteins that bind and hydrolyze ATP, and a periplasmic (or lipoprotein) substrate-binding protein. Many of the genes for the three components form operons as in fact observed in many bacterial and archaeal genomes. On the other hand, in a typical eukaryotic ABC transporter, the membrane spanning protein and the ATP-binding protein are fused, forming a multi-domain protein with the membrane-spanning domain (MSD) and the nucleotide-binding domain (NBD).
